Methylglyoxal Metabolism in Bacillus gobiensis FJAT 4402
Subsystem of EMBL GEMs Bacillus gobiensis FJAT 4402, a genome-scale metabolic model of Bacillus gobiensis FJAT 4402. It holds 6 reactions and 10 genes.
The model file names no subsystems; reactions are grouped by the subsystem or pathway that their identifiers have in BiGG, VMH, KEGG or MetaCyc, so a group may be only a fragment of its pathway.

- Dihydroxyacetone phosphate -> Methylglyoxal + Phosphate in the cytosol. Methylglyoxal synthase (EC 4.2.3.3), encoded by WP_053603152.1 or WP_053605810.1 (can also be spontaneous).
- H+ + Methylglyoxal + NADPH -> Acetol + NADP+ in the cytosol. Aldose reductase (methylglyoxal) (EC 1.1.1.-), encoded by WP_053602204.1 or WP_053604742.1 or WP_053605316.1.
- H+ + Methylglyoxal + NADH -> D-Lactaldehyde + NAD+ in the cytosol. D-Lactaldehyde:NAD+ 1-oxidoreductase (EC 1.1.1.79), encoded by WP_053604741.1.
- H+ + Methylglyoxal + NADPH -> L-Lactaldehyde + NADP+ in the cytosol. L-Lactaldehyde:NADP+ 1-oxidoreductase (EC 1.2.1.49), encoded by WP_053604777.1.
- Reduced glutathione + Methylglyoxal -> (R)-S-Lactoylglutathione in the cytosol. Lactoylglutathione lyase (EC 4.4.1.5), encoded by WP_053604086.1 or WP_053604556.1.
- H2O + (R)-S-Lactoylglutathione -> Reduced glutathione + H+ + D-Lactate in the cytosol. Hydroxyacylglutathione hydrolase (EC 3.1.2.6), encoded by WP_053603379.1.

Genes: WP_053602204.1, WP_053604742.1, WP_053605316.1, WP_053603379.1, WP_053604741.1, WP_053604777.1, WP_053604086.1, WP_053604556.1, WP_053603152.1, WP_053605810.1